Phosphatidylethanolamine biosynthesis in Taibaiella lutea

Class: Phospholipid metabolism. Proteins placed by automatic annotation (unreviewed entries).

Sub-pathway: phosphatidylethanolamine from CDP-diacylglycerol
Step 2 of 2: phosphatidylserine decarboxylase (EC 4.1.1.65). Genes: psd (F0919_09830, A0A5M6CKD0)
  a 1,2-diacyl-sn-glycero-3-phospho-L-serine + H(+) = a 1,2-diacyl-sn-glycero-3-phosphoethanolamine + CO2 [RHEA:20828]
